Thiamine metabolism in Propionibacterium sp HGH0353
Subsystem of AGORA2 Propionibacterium sp HGH0353, a genome-scale metabolic model of Propionibacterium sp HGH0353, version 2.01. It holds 7 reactions and 7 genes.
Reactions are grouped by the subsystem they have in other AGORA2 strains.

1. hydroxyethylthiazole kinase (HETZK), EC 2.7.1.50
   4-Methyl-5-(2-hydroxyethyl)-thiazole + ATP -> 4-Methyl-5-(2-phosphoethyl)-thiazole + ADP + H+  (cytoplasm)
   Genes: HMPREF1485_RS10030 or HMPREF1485_RS06115

2. thiamine-phosphate diphosphorylase (TMPPP), EC 2.5.1.3
   2-Methyl-4-amino-5-hydroxymethylpyrimidine diphosphate + 4-Methyl-5-(2-phosphoethyl)-thiazole + H+ -> Diphosphate + Thiamin monophosphate  (cytoplasm)
   Genes: HMPREF1485_RS06120 or HMPREF1485_RS10035

3. thiamine-phosphate kinase (TMPK), EC 2.7.4.16
   ATP + Thiamin monophosphate -> ADP + Thiamine diphosphate  (cytoplasm)
   Genes: HMPREF1485_RS12320

4. hydroxymethylpyrimidine kinase (ATP) (HMPK1), EC 2.7.1.49
   4-Amino-5-hydroxymethyl-2-methylpyrimidine + ATP -> 4-Amino-2-methyl-5-phosphomethylpyrimidine + ADP + H+  (cytoplasm)
   Genes: HMPREF1485_RS06105

5. phosphomethylpyrimidine kinase (PMPK), EC 2.7.4.7
   4-Amino-2-methyl-5-phosphomethylpyrimidine + ATP -> 2-Methyl-4-amino-5-hydroxymethylpyrimidine diphosphate + ADP  (cytoplasm)
   Genes: HMPREF1485_RS06105

6. thiazole phosphate synthesis (THZPSN)
   ATP + L-cysteine + 1-deoxy-D-xylulose 5-phosphate + L-tyrosine -> 4-Hydroxy-benzyl alcohol + 4-Methyl-5-(2-phosphoethyl)-thiazole + L-alanine + AMP + CO2 + H2O + H+ + Diphosphate  (cytoplasm)
   Genes: unknown genes and HMPREF1485_RS11195 and unknown genes

7. Thiamin Pyrophosphokinase (Ec 2.7.6.2) (TMDPK)
   ATP + Thiamin -> AMP + H+ + Thiamine diphosphate  (cytoplasm)

Genes: HMPREF1485_RS10030, HMPREF1485_RS06115, HMPREF1485_RS06105, HMPREF1485_RS11195, HMPREF1485_RS12320, HMPREF1485_RS06120, HMPREF1485_RS10035